Organism: Pelolinea submarina. Proteins placed by automatic annotation (unreviewed entries).

Sub-pathway: IMP from hypoxanthine
Step 1 of 1: hypoxanthine phosphoribosyltransferase (EC 2.4.2.8). Genes: DFR64_0325 (A0A3E0AFM4)
  IMP + diphosphate = hypoxanthine + 5-phospho-alpha-D-ribose 1-diphosphate [RHEA:17973]
  GMP + diphosphate = guanine + 5-phospho-alpha-D-ribose 1-diphosphate [RHEA:25424]
Step 1 of 1: hypoxanthine phosphoribosyltransferase (EC 2.4.2.8). Genes: DFR64_2153 (A0A347ZPE6)
  GMP + diphosphate = guanine + 5-phospho-alpha-D-ribose 1-diphosphate [RHEA:25424]
  IMP + diphosphate = hypoxanthine + 5-phospho-alpha-D-ribose 1-diphosphate [RHEA:17973]

Pathway: IMP biosynthesis via salvage pathway (purine metabolism) in Pelolinea submarina.
